EMBL GEMs Gramella forsetii KT0803: Cofactor and Prosthetic Group Biosynthesis
Organism: Gramella forsetii KT0803
123 reactions and 97 genes.
The model file names no subsystems; reactions are grouped by the subsystem or pathway that their identifiers have in BiGG, VMH, KEGG or MetaCyc, so a group may be only a fragment of its pathway.

reaction | equation | compartment | EC | gene rule | PMID
ADCL: 4-aminobenzoate synthase | 4-amino-4-deoxychorismate → 4-Aminobenzoate + H+ + Pyruvate | cytosol | 4.1.3.38 | WP_011708541.1 | -
DHPS2: Dihydropteroate synthase | 4-Aminobenzoate + 6-hydroxymethyl-dihydropterin pyrophosphate → Dihydropteroate + Diphosphate | cytosol | 2.5.1.15 | WP_011708351.1 | -
DHFS: Dihydrofolate synthase | ATP + Dihydropteroate + L-Glutamate → ADP + 7,8-Dihydrofolate + H+ + Phosphate | cytosol | 6.3.2.17 | WP_011710752.1 | -
DHFR: Dihydrofolate reductase | 7,8-Dihydrofolate + H+ + Nicotinamide adenine dinucleotide phosphate - reduced ⇌ Nicotinamide adenine dinucleotide phosphate + 5,6,7,8-Tetrahydrofolate | cytosol | 1.5.1.3 | WP_011709892.1 | -
DXPS: 1-deoxy-D-xylulose 5-phosphate synthase | Glyceraldehyde 3-phosphate + H+ + Pyruvate → CO2 + 1-deoxy-D-xylulose 5-phosphate | cytosol | 2.2.1.7 | WP_011711310.1 | -
PDX5PS: Pyridoxine 5'-phosphate synthase | 1-deoxy-D-xylulose 5-phosphate + Nicotinamide adenine dinucleotide + O-Phospho-4-hydroxy-L-threonine → CO2 + H+ + 2 H2O + Nicotinamide adenine dinucleotide - reduced + Pyridoxine 5'-phosphate + Phosphate | cytosol | - | WP_011711181.1 or (WP_011708143.1 and WP_011711181.1) | -
PDX5POi: Pyridoxine 5'-phosphate oxidase | O2 + Pyridoxine 5'-phosphate → Hydrogen peroxide + Pyridoxal 5'-phosphate | cytosol | 1.4.3.5 | WP_011709713.1 | -
ALATA_D2: D-alanine transaminase | D-Alanine + Pyridoxal 5'-phosphate → Pyridoxamine 5'-phosphate + Pyruvate | cytosol | - | WP_011710130.1 | -
HYPOE: Hypothetical enyme | H2O + Pyridoxamine 5'-phosphate → Phosphate + Pyridoxamine | cytosol | 3.1.3.74 | - | -
PYAM5PO: Pyridoxamine 5'-phosphate oxidase | H2O + O2 + Pyridoxamine 5'-phosphate → Hydrogen peroxide + Ammonium + Pyridoxal 5'-phosphate | cytosol | 1.4.3.5 | WP_011709713.1 | -
ALATA_L2: Alanine transaminase | L-Alanine + Pyridoxal 5'-phosphate → Pyridoxamine 5'-phosphate + Pyruvate | cytosol | - | WP_011710130.1 | -
PYDXPP: Pyridoxal 5-phosphate phosphatase | H2O + Pyridoxal 5'-phosphate → Phosphate + Pyridoxal | cytosol | 3.1.3.74 | WP_011710221.1 | -
PYDXK: Pyridoxal kinase | ATP + Pyridoxal → ADP + H+ + Pyridoxal 5'-phosphate | cytosol | 2.7.1.35 | - | -
ASP1DC: Aspartate 1-decarboxylase | L-Aspartate + H+ → Beta-Alanine + CO2 | cytosol | 4.1.1.15 | WP_011710099.1 or WP_011711382.1 | -
PANTS: Pantothenate synthase | Beta-Alanine + ATP + (R)-Pantoate → AMP + H+ + (R)-Pantothenate + Diphosphate | cytosol | 6.3.2.1 | WP_011711383.1 | -
PNTK: Pantothenate kinase | ATP + (R)-Pantothenate → D-4'-Phosphopantothenate + ADP + H+ | cytosol | 2.7.1.33 | WP_011708725.1 or WP_011710829.1 | -
PPNCL2: Phosphopantothenate-cysteine ligase | D-4'-Phosphopantothenate + CTP + L-Cysteine → N-((R)-4-Phosphopantothenoyl)-L-cysteine + CMP + H+ + Diphosphate | cytosol | 6.3.2.5 | WP_011708565.1 | -
PPCDC: Phosphopantothenoylcysteine decarboxylase | N-((R)-4-Phosphopantothenoyl)-L-cysteine + H+ → CO2 + Pantetheine 4'-phosphate | cytosol | 4.1.1.36 | WP_011708565.1 | -
PTPATi: Pantetheine-phosphate adenylyltransferase | ATP + H+ + Pantetheine 4'-phosphate → Dephospho-CoA + Diphosphate | cytosol | 2.7.7.3 | WP_011710544.1 | -
DPCOAK: Dephospho-CoA kinase | ATP + Dephospho-CoA → ADP + Coenzyme A + H+ | cytosol | 2.7.1.24 | WP_011708571.1 | -
ASPO3: L-aspartate oxidase | L-Aspartate + Ubiquinone-8 → H+ + Iminoaspartate + Ubiquinol-8 | cytosol | - | WP_011711188.1 | -
QULNS: Quinolinate synthase | Dihydroxyacetone phosphate + Iminoaspartate → 2 H2O + Phosphate + Quinolinate | cytosol | 2.5.1.72 | - | -
NNDPR: Nicotinate-nucleotide diphosphorylase (carboxylating) | 2 H+ + 5-Phospho-alpha-D-ribose 1-diphosphate + Quinolinate → CO2 + Nicotinate D-ribonucleotide + Diphosphate | cytosol | 2.4.2.19 | WP_011708995.1 | -
ASPO4: L-aspartate oxidase | L-Aspartate + Menaquinone 8 → H+ + Iminoaspartate + Menaquinol 8 | cytosol | - | WP_011711188.1 | -
ASPO5: L-aspartate oxidase | L-Aspartate + Fumarate → H+ + Iminoaspartate + Succinate | cytosol | 1.5.99 | WP_011711188.1 | -
ASPO6: L-aspartate oxidase | L-Aspartate + O2 → H+ + Hydrogen peroxide + Iminoaspartate | cytosol | 1.4.3.16 | WP_011711188.1 | -
BTS2: Biotin synthase (ala-L producing) | L-Cysteine + Dethiobiotin → L-Alanine + Biotin + 2 H+ | cytosol | - | WP_011711405.1 | -
BTS3r: Biotin synthase | Dethiobiotin + 2 Sulfur ⇌ Biotin + Hydrogen sulfide | cytosol | 2.8.1.6 | - | -
BTS4: Biotin synthase | S-Adenosyl-L-methionine + Dethiobiotin + Sulfur → Biotin + 5'-Deoxyadenosine + H+ + L-Methionine | cytosol | 2.8.1.6 | WP_011711405.1 | -
5DOAN: 5'-deoxyadenosine nuclosidase | 5'-Deoxyadenosine + H2O → 5'-deoxyribose + Adenine | cytosol | - | - | -
CPMPS: Cyclic pyranopterin monophosphate synthase | GTP + H2O → Cyclic pyranopterin monophosphate + Diphosphate | cytosol | 4.1.99.18 | WP_011708374.1 and WP_011708375.1 | -
MPTS: Molybdopterin synthase | Cyclic pyranopterin monophosphate + Cu2+ + 2 MoaD Protein with thiocarboxylate → 5 H+ + 2 MoaD Protein with carboxylate + Molybdopterin | cytosol | - | - | -
MPTSS: Molybdopterin synthase sulfurylase | ATP + H+ + MoaD Protein with carboxylate → MoaD Protein with bound AMP + Diphosphate | cytosol | - | WP_011708372.1 | -
MOADSUx: MoaD sulfuration (nadh, assumed) | IscS with bound sulfur + MoaD Protein with bound AMP + Nicotinamide adenine dinucleotide - reduced → AMP + IscS sulfur acceptor protein + MoaD Protein with thiocarboxylate + Nicotinamide adenine dinucleotide | cytosol | - | - | -
ICYSDS: ISC Cysteine desulfuration | L-Cysteine + IscS sulfur acceptor protein → L-Alanine + IscS with bound sulfur | cytosol | - | WP_011708368.1 or WP_011709757.1 | -
MPTAT: Molybdopterin adenylyltransferase | ATP + H+ + Molybdopterin → Adenylated molybdopterin + Diphosphate | cytosol | 2.7.7.75 | WP_011708374.1 | -
BMOCOS: Bis-molybdenum cofactor synthase | Molybdenum cofactor + Adenylated molybdopterin → AMP + Bis-molybdenum cofactor + Cu2+ | cytosol | - | WP_011708376.1 | -
BMOGDS1: Bis-molybdopterin guanine dinucleotide synthase (single GDP) | Bis-molybdenum cofactor + GTP + H+ → Bis-molybdopterin mono-guanine dinucleotide + Diphosphate | cytosol | - | - | -
BMOGDS2: Bis-molybdopterin guanine dinucleotide synthase | Bis-molybdopterin mono-guanine dinucleotide + GTP + H+ → Bis-molybdopterin guanine dinucleotide + Diphosphate | cytosol | - | - | -
MOCOS: Molybdenum cofactor synthase | 2 H+ + Molybdate + Adenylated molybdopterin → AMP + Cu2+ + H2O + Molybdenum cofactor | cytosol | - | WP_011708376.1 | -
DB4PS: 3,4-Dihydroxy-2-butanone-4-phosphate synthase | D-Ribulose 5-phosphate → 3,4-dihydroxy-2-butanone 4-phosphate + Formate + H+ | cytosol | 4.1.99.12 | WP_011710054.1 | -
RBFSa: Riboflavin synthase | 4-(1-D-Ribitylamino)-5-aminouracil + 3,4-dihydroxy-2-butanone 4-phosphate → 6,7-Dimethyl-8-(1-D-ribityl)lumazine + 2 H2O + Phosphate | cytosol | 2.5.1.78 | WP_011708708.1 or WP_011711180.1 or (WP_011708708.1 and WP_011711180.1) | -
RBFSb: Riboflavin synthase | 2 6,7-Dimethyl-8-(1-D-ribityl)lumazine → 4-(1-D-Ribitylamino)-5-aminouracil + Riboflavin | cytosol | 2.5.1.9 | WP_011708708.1 or (WP_011708708.1 and WP_011711180.1) | -
FLVR: Flavin reductase | H+ + Nicotinamide adenine dinucleotide phosphate - reduced + Riboflavin → Nicotinamide adenine dinucleotide phosphate + Reduced riboflavin | cytosol | 1.5.1.41 | WP_011710525.1 | -
FLVRx: Flavin reductase (NAD) | H+ + Nicotinamide adenine dinucleotide - reduced + Riboflavin → Nicotinamide adenine dinucleotide + Reduced riboflavin | cytosol | 1.5.1.41 | WP_011710525.1 | -
RBFK: Riboflavin kinase | ATP + Riboflavin → ADP + FMN + H+ | cytosol | 2.7.1.26 | WP_011711343.1 | -
FMNAT: FMN adenylyltransferase | ATP + FMN + H+ → Flavin adenine dinucleotide oxidized + Diphosphate | cytosol | 2.7.7.2 | WP_011711343.1 | -
FMNRx: FMN reductase | FMN + H+ + Nicotinamide adenine dinucleotide - reduced → Reduced FMN + Nicotinamide adenine dinucleotide | cytosol | 1.5.1.42 | WP_011707968.1 | -
E4PD: Erythrose 4-phosphate dehydrogenase | D-Erythrose 4-phosphate + H2O + Nicotinamide adenine dinucleotide ⇌ 4-Phospho-D-erythronate + 2 H+ + Nicotinamide adenine dinucleotide - reduced | cytosol | 1.2.1.72 | WP_011709998.1 or WP_011710563.1 | -
PERD: Erythronate 4-phosphate (4per) dehydrogenase | 4-Phospho-D-erythronate + Nicotinamide adenine dinucleotide ⇌ H+ + Nicotinamide adenine dinucleotide - reduced + 2-Oxo-3-hydroxy-4-phosphobutanoate | cytosol | 1.1.1.290 | - | -
OHPBAT: O-Phospho-4-hydroxy-L-threonine:2-oxoglutarate aminotransferase | L-Glutamate + 2-Oxo-3-hydroxy-4-phosphobutanoate ⇌ 2-Oxoglutarate + O-Phospho-4-hydroxy-L-threonine | cytosol | 2.6.1.52 | - | -
OXGDC2: 2-oxoglutarate decarboxylase | 2-Oxoglutarate + H+ + Thiamine diphosphate → CO2 + Succinate semialdehyde-thiamin diphosphate anion | cytosol | 4.1.1.71 | - | -
SHCHCS2: 2-succinyl-6-hydroxy-2,4-cyclohexadiene 1-carboxylate synthase | Isochorismate + Succinate semialdehyde-thiamin diphosphate anion → 2-Succinyl-6-hydroxy-2,4-cyclohexadiene-1-carboxylate + Pyruvate + Thiamine diphosphate | cytosol | - | WP_011709943.1 | -
SUCBZS: O-succinylbenzoate-CoA synthase | 2-Succinyl-6-hydroxy-2,4-cyclohexadiene-1-carboxylate → H2O + O-Succinylbenzoate | cytosol | 4.2.1.113 | WP_011710178.1 | -
SUCBZL: O-succinylbenzoate-CoA ligase | ATP + Coenzyme A + O-Succinylbenzoate → AMP + Diphosphate + O-Succinylbenzoyl-CoA | cytosol | 6.2.1.26 | WP_041250103.1 | -
NPHS: Naphthoate synthase | O-Succinylbenzoyl-CoA → Coenzyme A + 1,4-Dihydroxy-2-naphthoate | cytosol | 4.1.3.36 | WP_041250080.1 | -
DHNAOT: 1,4-dihydroxy-2-naphthoate octaprenyltransferase | 1,4-Dihydroxy-2-naphthoate + All-trans-Octaprenyl diphosphate → 2-Demethylmenaquinone 8 + CO2 + H+ + Diphosphate | cytosol | - | WP_011710181.1 | -
DHNAOT4: 1,4-dihydroxy-2-naphthoate octaprenyltransferase | 1,4-Dihydroxy-2-naphthoate + H+ + All-trans-Octaprenyl diphosphate → 2-Demethylmenaquinol 8 + CO2 + Diphosphate | cytosol | 2.5.1.74 | WP_011710181.1 | -
AMMQLT8: S-adenosylmethione:2-demthylmenaquinole methyltransferase (menaquinone 8) | 2-Demethylmenaquinol 8 + S-Adenosyl-L-methionine → S-Adenosyl-L-homocysteine + H+ + Menaquinol 8 | cytosol | 2.1.1.163 | WP_011708311.1 or WP_011711450.1 | -
4HTHRS: 4-Hydroxy-L-threonine synthase | H2O + O-Phospho-4-hydroxy-L-threonine → 4-Hydroxy-L-threonine + Phosphate | cytosol | 4.2.3.1 | WP_011709840.1 | -
4HTHRK: 4-Hydroxy-L-threonine kinase | 4-Hydroxy-L-threonine + ATP → ADP + H+ + O-Phospho-4-hydroxy-L-threonine | cytosol | 2.7.1 | - | -
GDPDPK: GDP diphosphokinase | ATP + GDP → AMP + H+ + Guanosine 3',5'-bis(diphosphate) | cytosol | 2.7.6.5 | WP_011708691.1 | -
PPGPPDP: Guanosine-3',5'-bis(diphosphate) 3'-diphosphatase | H2O + Guanosine 3',5'-bis(diphosphate) → GDP + Diphosphate | cytosol | 3.1.7.2 | WP_011708677.1 or WP_011708691.1 | -
GLUCYS: Gamma-glutamylcysteine synthetase | ATP + L-Cysteine + L-Glutamate → ADP + Gamma-L-Glutamyl-L-cysteine + H+ + Phosphate | cytosol | 6.3.2.2 | - | -
GTHS: Glutathione synthetase | ATP + Gamma-L-Glutamyl-L-cysteine + Glycine → ADP + Reduced glutathione + H+ + Phosphate | cytosol | 6.3.2.3 | WP_011709619.1 | -
FALGTHLs: Formaldehyde glutathione ligase (spontaneous) | Formaldehyde + Reduced glutathione ⇌ Hydroxymethylglutathione | cytosol | 4.4.1.22 | none (spontaneous) | -
FALDH2: Formaldehyde dehydrogenase | Hydroxymethylglutathione + Nicotinamide adenine dinucleotide ⇌ S-Formylglutathione + H+ + Nicotinamide adenine dinucleotide - reduced | cytosol | 1.1.1, 1.1.1.284 | WP_011709595.1 | -
SFGTHi: S-Formylglutathione hydralase | S-Formylglutathione + H2O → Formate + Reduced glutathione + H+ | cytosol | 3.1.2.12 | WP_011709596.1 | -
GTHOr: Glutathione oxidoreductase | Oxidized glutathione + H+ + Nicotinamide adenine dinucleotide phosphate - reduced ⇌ 2 Reduced glutathione + Nicotinamide adenine dinucleotide phosphate | cytosol | 1.8.1.7 | WP_011709213.1 | -
GTHRDHpp: Glutathione hydralase (periplasmic) | Reduced glutathione + H2O → Cys-Gly + L-Glutamate | periplasm | 3.4.19, 3.4.19.13 | WP_011709827.1 | -
GTPCI: GTP cyclohydrolase I | GTP + H2O → 2-Amino-4-hydroxy-6-(erythro-1,2,3-trihydroxypropyl)dihydropteridine triphosphate + Formate + H+ | cytosol | 3.5.4.16 | WP_011709347.1 or WP_011710597.1 | -
DNTPPA: Dihydroneopterin triphosphate pyrophosphatase | 2-Amino-4-hydroxy-6-(erythro-1,2,3-trihydroxypropyl)dihydropteridine triphosphate + H2O → Dihydroneopterin monophosphate + H+ + Diphosphate | cytosol | 3.6.1.67 | WP_011709318.1 or WP_011709330.1 | -
DNMPPA: Dihydroneopterin monophosphate dephosphorylase | Dihydroneopterin monophosphate + H2O → Dihydroneopterin + Phosphate | cytosol | 3.6.1.- | WP_011709318.1 or WP_011709330.1 | -
DHNPA2r: Dihydroneopterin aldolase reversible | Dihydroneopterin ⇌ 6-hydroxymethyl dihydropterin + Glycolaldehyde | cytosol | 4.1.2.25 | WP_011710126.1 or WP_011711153.1 | -
HPPK2: 6-hydroxymethyl-dihydropterin pyrophosphokinase | 6-hydroxymethyl dihydropterin + ATP → 6-hydroxymethyl-dihydropterin pyrophosphate + AMP + H+ | cytosol | 2.7.6.3 | - | -
GTPCII2: GTP cyclohydrolase II (25drapp) | GTP + 3 H2O → 2,5-Diamino-6-(ribosylamino)-4-(3H)-pyrimidinone 5'-phosphate + Formate + 2 H+ + Diphosphate | cytosol | 3.5.4.25 | WP_011710054.1 | -
DHPPDA2: Diaminohydroxyphosphoribosylaminopryrimidine deaminase (25drapp) | 2,5-Diamino-6-(ribosylamino)-4-(3H)-pyrimidinone 5'-phosphate + H+ + H2O → 5-Amino-6-(5'-phosphoribosylamino)uracil + Ammonium | cytosol | 3.5.4.26 | WP_011708550.1 | -
APRAUR: 5-amino-6-(5-phosphoribosylamino)uracil reductase | 5-Amino-6-(5'-phosphoribosylamino)uracil + H+ + Nicotinamide adenine dinucleotide phosphate - reduced → 5-Amino-6-(5'-phosphoribitylamino)uracil + Nicotinamide adenine dinucleotide phosphate | cytosol | 1.1.1.193 | WP_011708550.1 or (WP_011708708.1 and WP_011711180.1) | -
PMDPHT: Pyrimidine phosphatase | 5-Amino-6-(5'-phosphoribitylamino)uracil + H2O → 4-(1-D-Ribitylamino)-5-aminouracil + Phosphate | cytosol | 3.1.3.- | WP_011708708.1 and WP_011711180.1 | -
GTPDPK: GTP diphosphokinase | ATP + GTP → AMP + Guanosine 3'-diphosphate 5'-triphosphate + H+ | cytosol | 2.7.6.5 | WP_011708691.1 | -
GDPTPDP: Guanosine 3'-diphosphate 5'-triphosphate 3'-diphosphatase | Guanosine 3'-diphosphate 5'-triphosphate + H2O → GTP + Diphosphate | cytosol | 3.1.7.2 | WP_011708677.1 or WP_011708691.1 | -
ICHORS: Isochorismate synthase | Chorismate ⇌ Isochorismate | cytosol | 5.4.4.2 | WP_011709944.1 | -
IPDDI: Isopentenyl-diphosphate D-isomerase | Isopentenyl diphosphate ⇌ Dimethylallyl diphosphate | cytosol | 5.3.3.2 | WP_011710230.1 | -
DMATT: Dimethylallyltranstransferase | Dimethylallyl diphosphate + Isopentenyl diphosphate → Geranyl diphosphate + Diphosphate | cytosol | 2.5.1.1 | WP_011708278.1 or WP_011710929.1 | -
GRTT: Geranyltranstransferase | Geranyl diphosphate + Isopentenyl diphosphate → Farnesyl diphosphate + Diphosphate | cytosol | 2.5.1.10 | WP_011708278.1 or WP_011710929.1 | -
HEMEOS: Heme O synthase | Farnesyl diphosphate + H2O + Protoheme → Heme O + Diphosphate | cytosol | 2.5.1.- | WP_011708114.1 | -
OCTDPS: Octaprenyl pyrophosphate synthase | Farnesyl diphosphate + 5 Isopentenyl diphosphate → All-trans-Octaprenyl diphosphate + 5 Diphosphate | cytosol | 2.5.1.90 | WP_011708278.1 | -
UDCPDPS: Undecaprenyl diphosphate synthase | Farnesyl diphosphate + 8 Isopentenyl diphosphate → 8 Diphosphate + Undecaprenyl diphosphate | cytosol | 2.5.1, 2.5.1.31, 2.5.1. | WP_011708139.1 | -
LIPOCT: Lipoyl(octanoyl) transferase | H+ + Octanoyl-ACP (n-C8:0ACP) → Acyl carrier protein + Octanoate (protein bound) | cytosol | - | WP_011710773.1 | -
LIPOS: Lipoate synthase | [4Fe-4S] iron-sulfur cluster + 2 S-Adenosyl-L-methionine + H+ + Nicotinamide adenine dinucleotide + Octanoate (protein bound) → [2Fe-2S] iron-sulfur cluster + 2 5'-Deoxyadenosine + 2 Fe2+ + Lipoate (protein bound) + 2 L-Methionine + Nicotinamide adenine dinucleotide - reduced | cytosol | - | WP_011710562.1 | -
BTS5: Biotin synthase | [2Fe-2S] iron-sulfur cluster + S-Adenosyl-L-methionine + Dethiobiotin → [2Fe-1S] desulfurated iron-sulfur cluster + Biotin + 5'-Deoxyadenosine + H+ + L-Methionine | cytosol | - | WP_011711405.1 | -
S2FE2SR: SUF [2Fe-2S] regeneration | [2Fe-1S] desulfurated iron-sulfur cluster + ATP + H2O + SufBCD scaffold complex + SufSE with bound sulfur → ADP + 5 H+ + Phosphate + SufBCD with bound [2Fe-2S] cluster + SufSE sulfur acceptor complex | cytosol | - | WP_011710972.1 and WP_011710975.1 and WP_011710976.1 and WP_011710977.1 and WP_011710979.1 | -
S2FE2SS2: SUF [2Fe-2S] Synthesis II | ATP + Flavin adenine dinucleotide reduced + 2 Fe2+ + H2O + SufBCD with bound [2Fe-2S] cluster + 2 SufSE with bound sulfur → ADP + Flavin adenine dinucleotide oxidized + 7 H+ + Phosphate + SufBCD with two bound [2Fe-2S] clusters + 2 SufSE sulfur acceptor complex | cytosol | - | - | -
S4FE4SR: SUF [4Fe-4S] Reduction | Flavin adenine dinucleotide reduced + 2 H+ + SufBCD with two bound [2Fe-2S] clusters → Flavin adenine dinucleotide oxidized + SufBCD with bound [4Fe-4S] cluster | cytosol | - | WP_011710976.1 and WP_011710977.1 and WP_011710979.1 | -
S4FE4ST: SUF [4Fe-4S] Transfer | 4 H+ + SufBCD with bound [4Fe-4S] cluster → [4Fe-4S] iron-sulfur cluster + SufBCD scaffold complex | cytosol | - | - | -
FESD1s: Iron-sulfur cluster damage (peroxide, spontaneous) | 2 [4Fe-4S] iron-sulfur cluster + 2 H+ + Hydrogen peroxide → 2 [3Fe-4S] damaged iron-sulfur cluster + 2 Fe3+ + 2 H2O | cytosol | - | none (spontaneous) | -
FESR: Iron-sulfur cluster repair | [3Fe-4S] damaged iron-sulfur cluster + Fe2+ → [4Fe-4S] iron-sulfur cluster | cytosol | - | WP_011709288.1 | -
SCYSDS: SUF Cysteine desulfuration | L-Cysteine + SufSE sulfur acceptor complex → L-Alanine + SufSE with bound sulfur | cytosol | - | WP_011710972.1 and WP_011710975.1 | -
FCLT: Ferrochelatase | Fe2+ + Protoporphyrin → 2 H+ + Protoheme | cytosol | 4.99.1.1 | WP_011711064.1 | -
SHCHF: Sirohydrochlorin ferrochelatase | Fe2+ + Sirohydrochlorin → 3 H+ + Siroheme | cytosol | 4.99.1.4 | WP_011708252.1 or WP_011708253.1 | -
MOHMT: 3-methyl-2-oxobutanoate hydroxymethyltransferase | 3-Methyl-2-oxobutanoate + H2O + 5,10-Methylenetetrahydrofolate → 2-Dehydropantoate + 5,6,7,8-Tetrahydrofolate | cytosol | 2.1.2.11 | WP_041250085.1 | -
DPR: 2-dehydropantoate 2-reductase | 2-Dehydropantoate + H+ + Nicotinamide adenine dinucleotide phosphate - reduced → Nicotinamide adenine dinucleotide phosphate + (R)-Pantoate | cytosol | 1.1.1.169 | WP_011709978.1 or WP_011710878.1 | -
NADDP: NAD diphosphatase | H2O + Nicotinamide adenine dinucleotide → AMP + 2 H+ + NMN | cytosol | 3.6.1.9 | WP_011708555.1 | -
NMNAT: Nicotinamide-nucleotide adenylyltransferase | ATP + H+ + NMN → Nicotinamide adenine dinucleotide + Diphosphate | cytosol | 2.7.7.18 | WP_011710903.1 or WP_011711272.1 | -
NADK: NAD kinase | ATP + Nicotinamide adenine dinucleotide → ADP + H+ + Nicotinamide adenine dinucleotide phosphate | cytosol | 2.7.1.23 | WP_011708141.1 | -
NADS1: NAD synthase (nh3) | ATP + Deamino-NAD+ + Ammonium → AMP + H+ + Nicotinamide adenine dinucleotide + Diphosphate | cytosol | 6.3.1.5 | WP_011710640.1 | -
NMNR: Nmn hydrolysis | H2O + NMN → Phosphate + N Ribosylnicotinamide C11H15N2O5 | extracellular space | 3.1.3.5 | WP_011710229.1 | -
NNAM: Nicotinamidase | H2O + Nicotinamide → Nicotinate + Ammonium | cytosol | 3.5.1.19 | WP_011711033.1 | -
NAMNPP: Nicotinic acid mononucleotide pyrophosphorylase | ATP + H2O + Nicotinate + 5-Phospho-alpha-D-ribose 1-diphosphate → ADP + Nicotinate D-ribonucleotide + Phosphate + Diphosphate | cytosol | 6.3.4.21 | WP_011711034.1 | -
TMK: Thiamine kinase | ATP + Thiamin → ADP + H+ + Thiamin monophosphate | cytosol | 2.7.1.89 | - | -
TMPK: Thiamine-phosphate kinase | ATP + Thiamin monophosphate → ADP + Thiamine diphosphate | cytosol | 2.7.4.16 | WP_011710983.1 | -
CPPPGO: Coproporphyrinogen oxidase (O2 required) | Coproporphyrinogen III + 2 H+ + O2 → 2 CO2 + 2 H2O + Protoporphyrinogen IX | cytosol | 1.3.3.3 | WP_011707999.1 or WP_011711072.1 | -
PPPGO: Protoporphyrinogen oxidase (aerobic) | 1.5 O2 + Protoporphyrinogen IX → 3 H2O + Protoporphyrin | cytosol | 1.3.3.4 | WP_011708552.1 or WP_011711061.1 | -
CPPPGO2: Oxygen Independent coproporphyrinogen-III oxidase | 2 S-Adenosyl-L-methionine + Coproporphyrinogen III → 2 CO2 + 2 5'-Deoxyadenosine + 2 L-Methionine + Protoporphyrinogen IX | cytosol | 1.3.99.22 | WP_011709301.1 | -
G1SAT: Glutamate-1-semialdehyde aminotransferase | L-Glutamate 1-semialdehyde ⇌ 5-Amino-4-oxopentanoate | cytosol | 5.4.3.8 | WP_011708166.1 | -
PPBNGS: Porphobilinogen synthase | 2 5-Amino-4-oxopentanoate → H+ + 2 H2O + Porphobilinogen | cytosol | 4.2.1.24 | WP_011711074.1 | -
HMBS: Hydroxymethylbilane synthase | H2O + 4 Porphobilinogen → Hydroxymethylbilane + 4 Ammonium | cytosol | 4.3.1.8 | WP_011711068.1 | -
UPP3S: Uroporphyrinogen-III synthase | Hydroxymethylbilane → H2O + Uroporphyrinogen III | cytosol | 4.2.1.75 | WP_011708252.1 | -
UPP3MT: Uroporphyrinogen methyltransferase | 2 S-Adenosyl-L-methionine + Uroporphyrinogen III → 2 S-Adenosyl-L-homocysteine + Dihydrosirohydrochlorin + H+ | cytosol | 2.1.1.107 | WP_011708252.1 or WP_011708253.1 | -
SHCHD2: Sirohydrochlorin dehydrogenase (NAD) | Dihydrosirohydrochlorin + Nicotinamide adenine dinucleotide → H+ + Nicotinamide adenine dinucleotide - reduced + Sirohydrochlorin | cytosol | 1.3.1.76 | WP_011708252.1 or WP_011708253.1 | -
UPPDC1: Uroporphyrinogen decarboxylase (uroporphyrinogen III) | 4 H+ + Uroporphyrinogen III → 4 CO2 + Coproporphyrinogen III | cytosol | 4.1.1.37 | WP_011711070.1 | -
GLUTRR: Glutamyl-tRNA reductase | L-Glutamyl-tRNA(Glu) + H+ + Nicotinamide adenine dinucleotide phosphate - reduced → L-Glutamate 1-semialdehyde + Nicotinamide adenine dinucleotide phosphate + TRNA (Glu) | cytosol | 1.2.1.70 | WP_011711067.1 | -
GLUTRS: Glutamyl-tRNA synthetase | ATP + L-Glutamate + TRNA (Glu) → AMP + L-Glutamyl-tRNA(Glu) + Diphosphate | cytosol | 6.1.1.24 | WP_011711146.1 | -